Pathway: Taurine and hypotaurine metabolism - Mycolicibacterium senegalense
KEGG pathway msen00430
Organism: Mycolicibacterium senegalense (Prokaryotes > Bacteria > Actinomycetota > Mycolicibacterium)
Genes are placed on KEGG's reference pathway by orthology. The organism may not use every step.
Class: Metabolism > Metabolism of other amino acids

[Phosphate acetyltransferase-acetate kinase pathway, acetyl-CoA => acetate (module M00579, complete in this genome)]
1. Acetyl-CoA <=> Acetyl phosphate. Acetyl-CoA + Orthophosphate <=> CoA + Acetyl phosphate (R00230, EC 2.3.1.8). Catalysed by phosphate acetyltransferase: pta (K3U95_03800).
2. Acetyl phosphate <=> Acetate. ATP + Acetate <=> ADP + Acetyl phosphate (R00315, EC 2.7.2.1). Catalysed by acetate kinase: K3U95_03805.

[Further reactions]
* L-Cysteate => Taurine. L-Cysteate <=> Taurine + CO2 (R01682, EC 4.1.1.15). Catalysed by glutamate decarboxylase: K3U95_07060.
* 2-Oxoglutarate + Taurine => L-Glutamate + Sulfoacetaldehyde. Taurine + 2-Oxoglutarate <=> Sulfoacetaldehyde + L-Glutamate (R01684, EC 2.6.1.55). Catalysed by taurine---2-oxoglutarate transaminase: K3U95_17985.
* L-Glutamate => 2-Oxoglutarate. L-Glutamate + NAD+ + H2O <=> 2-Oxoglutarate + Ammonia + NADH + H+ (R00243, EC 1.4.1.2). Catalysed by glutamate dehydrogenase: K3U95_10055, K3U95_02700.
* Taurine => 5-L-Glutamyl-taurine. (5-L-Glutamyl)-peptide + Taurine <=> Peptide + 5-L-Glutamyl-taurine (R01687, EC 2.3.2.2). Catalysed by gamma-glutamyltranspeptidase / glutathione hydrolase: ggt (K3U95_11680).
* L-Alanine <=> Pyruvate. L-Alanine + NAD+ + H2O <=> Pyruvate + Ammonia + NADH + H+ (R00396, EC 1.4.1.1). Catalysed by alanine dehydrogenase: ald (K3U95_17315), ald (K3U95_02335).
* 3-Sulfino-L-alanine => Hypotaurine. 3-Sulfino-L-alanine <=> Hypotaurine + CO2 (R02466, EC 4.1.1.15). Catalysed by glutamate decarboxylase: K3U95_07060.

[Modules complete in this genome]
* Phosphate acetyltransferase-acetate kinase pathway, acetyl-CoA => acetate (M00579)
